Molybdopterin biosynthesis in Caballeronia hypogeia

Class: Cofactor biosynthesis. Proteins placed by automatic annotation (unreviewed entries).

Member: molybdopterin synthase (EC 2.8.1.12). Genes: AWB79_04638 (A0A158C389)
  2 [molybdopterin-synthase sulfur-carrier protein]-C-terminal-Gly-aminoethanethioate + cyclic pyranopterin phosphate + H2O = molybdopterin + 2 [molybdopterin-synthase sulfur-carrier protein]-C-terminal Gly-Gly + 2 H(+) [RHEA:26333]
Member: molybdopterin adenylyltransferase (EC 2.7.7.75). Genes: AWB79_06315 (A0A158D1X7)
  molybdopterin + ATP + H(+) = adenylyl-molybdopterin + diphosphate [RHEA:31331]
Member: molybdopterin molybdotransferase (EC 2.10.1.1). Genes: AWB79_04640 (A0A158C399), AWB79_06278 (A0A158D169)
  adenylyl-molybdopterin + molybdate = Mo-molybdopterin + AMP + H(+) [RHEA:35047]
Member: GTP 3',8-cyclase (EC 4.1.99.22). Genes: moaA (AWB79_06276, A0A158D123)
  GTP + AH2 + S-adenosyl-L-methionine = (8S)-3',8-cyclo-7,8-dihydroguanosine 5'-triphosphate + 5'-deoxyadenosine + L-methionine + A + H(+) [RHEA:49576]
Member: cyclic pyranopterin monophosphate synthase (EC 4.6.1.17). Genes: moaC (AWB79_00038, A0A157Z0J4)
  (8S)-3',8-cyclo-7,8-dihydroguanosine 5'-triphosphate = cyclic pyranopterin phosphate + diphosphate [RHEA:49580]
